formaldehyde assimilation II (assimilatory RuMP Cycle) in Chondrus crispus
Subsystem of ccrgem Chondrus 1.3, a genome-scale metabolic model of Chondrus crispus. It holds 7 reactions and 12 genes.

1. Sedoheptulose-7-phosphate:D-glyceraldehyde-3-phosphate
   D-sedoheptulose 7-phosphate + D-glyceraldehyde 3-phosphate <=> D-xylulose 5-phosphate + D-ribose 5-phosphate  (cytosol)
   Genes: (CHC_T00005040001_1) or (CHC_T00009390001_1)

2. D-Ribose-5-phosphate ketol-isomerase
   D-ribose 5-phosphate <=> D-ribulose 5-phosphate  (cytosol)
   Genes: CHC_T00009264001_1

3. similar to Ribulose-phosphate 3-epimerase
   D-ribulose 5-phosphate <=> D-xylulose 5-phosphate  (cytosol)
   Genes: (CHC_T00006121001_1) or (CHC_T00008270001_1) or (CHC_T00008270001)

4. D-Fructose 6-phosphate:D-glyceraldehyde-3-phosphate glycolaldehyde transferase
   D-xylulose 5-phosphate + D-erythrose 4-phosphate <=> β-D-fructofuranose 6-phosphate + D-glyceraldehyde 3-phosphate  (cytosol)
   Genes: (CHC_T00005040001_1) or (CHC_T00009390001_1)

5. Sedoheptulose-7-phosphate:D-glyceraldehyde-3-phosphate
   D-glyceraldehyde 3-phosphate + D-sedoheptulose 7-phosphate <=> D-erythrose 4-phosphate + β-D-fructofuranose 6-phosphate  (cytosol)
   Genes: CHC_T00000120001_1

6. 6-phosphofructokinase (pseudogenised)
   β-D-fructofuranose 6-phosphate + ATP => ADP + H+ + fructose 1,6-bisphosphate  (cytosol)
   Genes: (CHC_T00009387001_1) or (CHC_T00007415001_1) or (CHC_T00008955001)

7. fructose-1,6-biphosphate aldolase
   fructose 1,6-bisphosphate <=> glycerone phosphate + D-glyceraldehyde 3-phosphate  (cytosol)
   Genes: (CHC_T00008586001_1) or (CHC_T00008586001)